Pyruvate metabolism in Mycobacterium aurum
Subsystem of EMBL GEMs Mycobacterium aurum, a genome-scale metabolic model of Mycobacterium aurum. It holds 12 reactions and 20 genes.
The model file names no subsystems; reactions are grouped by the subsystem or pathway that their identifiers have in BiGG, VMH, KEGG or MetaCyc, so a group may be only a fragment of its pathway.

- Acetate + ATP <-> Acetyl phosphate + ADP in the cytosol. Acetate kinase (EC 2.7.2.15), encoded by WP_087026427.1 or WP_087030442.1.
- Acetyl-CoA + Phosphate <-> Acetyl phosphate + Coenzyme A in the cytosol. Phosphotransacetylase (EC 2.3.1.8), encoded by WP_087030440.1.
- Acetate + ATP + Coenzyme A -> Acetyl-CoA + AMP + Diphosphate in the cytosol. Acetyl-CoA synthetase (EC 6.2.1.1), encoded by WP_087019445.1 or WP_087020552.1 or WP_087027876.1 or (WP_087019445.1 and WP_087021816.1).
- Acetaldehyde + Coenzyme A + Nicotinamide adenine dinucleotide <-> Acetyl-CoA + H+ + Nicotinamide adenine dinucleotide - reduced in the cytosol. Acetaldehyde dehydrogenase (acetylating) (EC 1.2.1.10), encoded by WP_087027537.1.
- Acetol + H+ + Nicotinamide adenine dinucleotide phosphate - reduced -> (S)-Propane-1,2-diol + Nicotinamide adenine dinucleotide phosphate in the cytosol. Aldose reductase (acetol), no gene assigned.
- Flavin adenine dinucleotide oxidized + L-Malate -> Flavin adenine dinucleotide reduced + Oxaloacetate in the cytosol. (S)-Malate:(acceptor) oxidoreductase (EC 1.1.5.4), encoded by WP_087022074.1.
- Reduced glutathione + D-Lactaldehyde + Nicotinamide adenine dinucleotide <-> H+ + (R)-S-Lactoylglutathione + Nicotinamide adenine dinucleotide - reduced in the cytosol. D-Lactaldehyde NAD+ oxidoreductase (glutathione-formylating), encoded by WP_087024613.1 or WP_087027646.1.
- L-Lactate + 2 Ferricytochrome c -> Pyruvate + 2 Ferrocytochrome c C42H53FeN8O6S2 in the cytosol. L LACD, encoded by WP_087019222.1.
- Coenzyme A + H+ + Pyruvate + Flavodoxin (oxidized) - obsolete -> Acetyl-CoA + CO2 + Flavodoxin (reduced) - obsolete in the cytosol. Pyruvate flavodoxin oxidoreductase (EC 1.2.7.-, 1.2.7.1), encoded by WP_087020537.1 and WP_087027097.1.
- H+ + Pyruvate -> Acetaldehyde + CO2 in the cytosol. Pyruvate decarboxylase (EC 4.1.1.1), encoded by WP_087029150.1.
- Acetaldehyde + H+ + Nicotinamide adenine dinucleotide - reduced -> Ethanol + Nicotinamide adenine dinucleotide in the cytosol. Alcohol dehydrogenase  reverse rxn  acetaldehyde   ethanol (EC 1.1.1.71), encoded by WP_087022540.1 or WP_087028873.1.
- Ethanol + Nicotinamide adenine dinucleotide <-> Acetaldehyde + H+ + Nicotinamide adenine dinucleotide - reduced in the cytosol. Alcohol dehydrogenase (ethanol) (EC 1.1.1.71), encoded by WP_087019479.1 or WP_087022540.1 or WP_087024613.1 or WP_087027521.1 or WP_087028222.1 or WP_087028873.1.

Genes: WP_087027537.1, WP_087026427.1, WP_087030442.1, WP_087019445.1, WP_087020552.1, WP_087027876.1, WP_087021816.1, WP_087022540.1, WP_087028873.1, WP_087019479.1, WP_087024613.1, WP_087027521.1, WP_087028222.1, WP_087022074.1, WP_087027646.1, WP_087019222.1, WP_087020537.1, WP_087027097.1, WP_087030440.1, WP_087029150.1